Organism: Flavobacterium aciduliphilum. Proteins placed by automatic annotation (unreviewed entries).

Member: thymidylate synthase (EC 2.1.1.45). Genes: thyA (CLV55_10262, A0A328YLE6)
  dUMP + (6R)-5,10-methylene-5,6,7,8-tetrahydrofolate = 7,8-dihydrofolate + dTMP [RHEA:12104]

Pathway: dTTP biosynthesis (pyrimidine metabolism) in Flavobacterium aciduliphilum.
